EMBL GEMs Muricauda zhangzhouensis CGMCC 1 11028, a genome-scale metabolic model of Muricauda zhangzhouensis CGMCC 1 11028: subsystems with one or two reactions
The model file names no subsystems; reactions are grouped by the subsystem or pathway that their identifiers have in BiGG, VMH, KEGG or MetaCyc, so a group may be only a fragment of its pathway.

Ubiquinone and other terpenoid-quinone biosynthesis
1. 2 succinyl 6 hydroxy 2 4 cyclohexadiene 1 carboxylate synthase, EC 2.2.1.9, 2.5.1.64, 4.1.1.71
   2-Oxoglutarate + H+ + Isochorismate → 2-Succinyl-6-hydroxy-2,4-cyclohexadiene-1-carboxylate + CO2 + Pyruvate  (cytosol)
   Genes: WP_090297087.1

PHAs Metabolism
1. 3 Hydroxyacyl ACPCoA Transacylase
   (R)-3-Hydroxydecanoyl-[acyl-carrier protein] + CoA ⇌ Acyl carrier protein + (R)-Hydroxydecanoyl-CoA  (cytosol)
2. 3R  3 Hydroxyacyl CoANADP oxidoreductase, EC 1.1.1.36
   3-Oxodecanoyl-CoA + H+ + NADPH ⇌ NADP+ + (R)-Hydroxydecanoyl-CoA  (cytosol)

Urea cycle and metabolism of amino groups
1. 4-Aminobutyraldehyde:NAD+ oxidoreductase, EC 1.2.1.3
   4-Aminobutanal + H2O + NADP+ → 4-Aminobutanoate + 2 H+ + NADPH  (cytosol)
   Genes: WP_090297426.1

Carbohydrate Metabolism
1. Acetolactate decarboxylase, EC 4.1.1.5
   (S)-2-Acetolactate + H+ → CO2 + R Acetoin  (cytosol)

Vitamins and Cofactor Biosynthesis
1. Acyl Carrier Protein Synthase, EC 3.6.1.-
   CoA + H2O → 2 H+ + Pantetheine 4'-phosphate + Adenosine 3',5'-bisphosphate  (cytosol)
   Genes: WP_090298078.1
2. Phosphopantothenate-cysteine ligase, EC 6.3.2.5
   D-4'-Phosphopantothenate + CTP + L-Cysteine → N-((R)-4-Phosphopantothenoyl)-L-cysteine + CDP + H+ + Phosphate  (cytosol)
   Genes: WP_090295548.1

Propanoate metabolism
1. Acetyl-CoA synthase (propionate), EC 6.2.1.17
   ATP + CoA + Propionate (n-C3:0) → AMP + Propanoyl-CoA + Diphosphate  (cytosol)
   Genes: WP_090293387.1
2. Propionyl-CoA carboxylase, EC 6.4.1.3
   ATP + Bicarbonate + Propanoyl-CoA → ADP + H+ + (S)-Methylmalonyl-CoA + Phosphate  (cytosol)
   Genes: WP_090294649.1 or (WP_090294644.1 and WP_090294649.1)

Nucleotides
1. Adenylate kinase (d form)
   DAMP + DATP ⇌ 2 DADP  (cytosol)
   Genes: WP_090297386.1
2. Sulfate adenylyltransferase, EC 2.7.7.4
   ATP + H+ + Sulfate → Adenosine 5'-phosphosulfate + Diphosphate  (cytosol)
   Genes: WP_090292401.1 and WP_090292403.1

IMP Biosynthesis
1. Phosphoribosylaminoimidazole carboxylase, EC 4.1.1.21
   5-amino-1-(5-phospho-D-ribosyl)imidazole + CO2 ⇌ 5-amino-1-(5-phospho-D-ribosyl)imidazole-4-carboxylate + H+  (cytosol)
   Genes: WP_090293725.1 and WP_090293726.1

Stickland Reaction
1. D-alanine transaminase, EC 2.6.1.21
   2-Oxoglutarate + D-Alanine ⇌ D-Glutamate + Pyruvate  (cytosol)
   Genes: WP_090298757.1

Glycerolipid metabolism
1. Alcohol dehydrogenase  glycerol  NADP, EC 1.1.1.72
   D-Glyceraldehyde + H+ + NADPH → Glycerol + NADP+  (cytosol)
   Genes: WP_090291986.1 or WP_090298133.1
2. D-Glyceraldehyde dehydrogenase, EC 1.2.1.3
   D-Glyceraldehyde + H2O + NAD+ → (R)-Glycerate + 2 H+ + NADH  (cytosol)
   Genes: WP_090296503.1 or WP_090297426.1

1 2 Propanediol Catabolism
1. Alcohol dehydrogenase Propanal, EC 1.1.1.202
   H+ + NADH + Propanal ⇌ NAD+ + 1-Propanol  (cytosol)
2. Methylmalonate-semialdehyde dehydrogenase (propanol), EC 1.2.1.87
   CoA + NAD+ + Propanal ⇌ H+ + NADH + Propanoyl-CoA  (cytosol)

Redox Metabolism
1. Peroxidase (multiple substrates), EC 1.11.1.7
   Hydrogen peroxide + Methanol → Formaldehyde + 2 H2O  (cytosol)
   Genes: WP_090293626.1
2. Aldehyde dehydrogenase  formaldehyde  NAD, EC 1.2.1.46
   Formaldehyde + H2O + NAD+ → Formate + 2 H+ + NADH  (cytosol)
   Genes: WP_090298989.1

Tryptophan metabolism
1. Aldehyde dehydrogenase (indole-3-acetaldehyde, NAD), EC 1.2.1.3
   H2O + NAD+ + Indole 3 acetaldehyde → 2 H+ + NADH + Indole 3 acetate  (cytosol)
   Genes: WP_090296503.1

Starch metabolism
1. Amylose hydrolysis by alpha-1,4-amylase
   199 H2O + Amylose (n=300 repeat units, alpha-1,4-glc) → 100 D-Glucose + 100 Maltose  (extracellular space)
   Genes: WP_090294178.1

Phenylalanine, tyrosine and tryptophan biosynthesis
1. Anthranilate synthase 2, EC 4.1.3.27
   Chorismate + Ammonium → Anthranilate + H+ + H2O + Pyruvate  (cytosol)
   Genes: WP_090299113.1 and WP_090299116.1

Cellulose Metabolism
1. Celluase
   2 H2O + Cellulose (n=6 repeating units) → 3 Cellobiose  (cytosol)
2. Endoglucanase (beta-1,4 glc) (extracellular)
   124 H2O + Celluose (n=500 repeating units, beta-1,4 glc) → 125 Cellulose (n=4 repeating units)  (extracellular space)
   Genes: WP_090292630.1

Transport, ABC system
1. Choline sulfate ABC transporter
   ATP [cytosol] + H2O [cytosol] + Choline sulfate [periplasm] → ADP [cytosol] + H+ [cytosol] + Phosphate [cytosol] + Choline sulfate [cytosol]

Alternate Carbon and Nitrogen source, Amines and Polyamines Metabolism
1. CHOLINE-SULFATASE-RXN, EC 3.1.6.6
   H2O + Choline sulfate → Choline + H+ + Sulfate  (cytosol)
   Genes: WP_090295819.1

Membrane bioenergetics
1. Menauinol oxidase  72 protons
   4 H+ [cytosol] + 0.5 O2 [cytosol] + Menaquinol 7 [cytosol] → H2O [cytosol] + 4 H+ [extracellular space] + Menaquinone 7 [cytosol]
2. NADH dehydrogenase  Menaquinone 7  no proton
   H+ + NADH + Menaquinone 7 → NAD+ + Menaquinol 7  (cytosol)
   Genes: WP_090294879.1

Purine metabolism
1. Deoxyadenosine kinase, EC 2.7.1.76
   ATP + Deoxyadenosine → ADP + DAMP + H+  (cytosol)
   Genes: WP_090293500.1
2. Deoxyguanosine kinase, EC 2.7.1.113, 2.7.1.145, 2.7.1.74
   ATP + Deoxyguanosine → ADP + DGMP + H+  (cytosol)
   Genes: WP_090293456.1

Other Amino Acid Metabolism
1. D amino acid oxidase, EC 1.4.3.3
   D-Alanine + H2O + O2 → Hydrogen peroxide + Ammonium + Pyruvate  (cytosol)
   Genes: WP_090291572.1
2. G glutamyltransferase, EC 2.3.2.2
   L-Alanine + Reduced glutathione → Cys-Gly + 5 L Glutamyl L alanine  (cytosol)
   Genes: WP_090293669.1

Lysine biosynthesis
1. Dihydrodipicolinate reductase (NADH) reversible, EC 1.3.1.26
   2,3-Dihydrodipicolinate + H+ + NADH ⇌ NAD+ + 2,3,4,5-Tetrahydrodipicolinate  (cytosol)
   Genes: WP_090294621.1

Folate biosynthesis
1. Dihydroneopterin aldolase
   Dihydroneopterin → Glycolaldehyde + 2 Amino 4 hydroxy 6 hydroxymethyl 7 8 dihydropteridine  (cytosol)
2. Dihydropteroate synthase
   4-Aminobenzoate + 2 Amino 4 hydroxy 6 hydroxymethyl 7 8 dihydropteridine → Dihydropteroate + H2O  (cytosol)
   Genes: WP_090294031.1

UTP/CTP de novo Synthesis
1. DHORD3, EC 1.3.3.1
   (S)-Dihydroorotate + Menaquinone 6 ⇌ Orotate + Menaquinol 6  (cytosol)
   Genes: WP_090294359.1

Pyrimidine catabolism
1. Dihydropyrimidinase (5,6-dihydrouracil), EC 3.5.2.2
   5,6-dihydrouracil + H2O → H+ + N-Carbamoyl-beta-alanine  (cytosol)
2. B-ureidopropionase, EC 3.5.1.6
   2 H+ + H2O + N-Carbamoyl-beta-alanine → Beta-Alanine + CO2 + Ammonium  (cytosol)
   Genes: WP_090292156.1

Tetrahydrobiopterin
1. 6,7-dihydropteridine reductase, EC 1.5.1.34
   H+ + NADH + 6,7-Dihydrobiopterin → NAD+ + Tetrahydrobiopterin  (cytosol)
   Genes: WP_090294707.1

Polyprenyl Metabolism
1. Decaprenyl synthase, EC 2.5.1.91
   Farnesyl diphosphate + 7 Isopentenyl diphosphate → 7 Diphosphate + All trans Decaprenyl diphosphate  (cytosol)
   Genes: WP_090293478.1
2. Undecaprenyl-diphosphate synthase
   Isopentenyl diphosphate + All trans Decaprenyl diphosphate → Diphosphate + Undecaprenyl diphosphate  (cytosol)
   Genes: WP_090293478.1

Energy Metabolism
1. Flavodoxin : nadp reductase
   2 Flavodoxin reduced + H+ + NADH + 2 NADP+ ⇌ 2 Flavodoxin semi oxidized + NAD+ + 2 NADPH  (cytosol)
2. Ferredoxin NADPH linked hydrogenase
   2 H2 + NADP+ + Ferredoxin (oxidized form 4:2) ⇌ 3 H+ + NADPH + Ferredoxin (reduced form 4:2)  (cytosol)

Photosynthesis
1. Ferredoxin---NADP+ reductase, EC 1.18.1.2
   H+ + NADP+ + 2 Reduced ferredoxin ⇌ NADPH + 2 Oxidized ferredoxin  (cytosol)

Glycine, serine and threonine metabolism
1. Glycine-cleavage complex, EC 1.4.4.2
   Glycine + H+ + Lipoylprotein → CO2 + S Aminomethyldihydrolipoylprotein  (cytosol)
   Genes: WP_090297382.1

One carbon pool by folate
1. Glycine cleavage complex, EC 2.1.2.10
   5,6,7,8-Tetrahydrofolate + S Aminomethyldihydrolipoylprotein → 5,10-Methylenetetrahydrofolate + Ammonium + Dihydrolipolprotein  (cytosol)
   Genes: WP_090297911.1 or (WP_090293410.1 and WP_090297911.1)

Membrane Metabolism
1. GGLUCT2
   5 L Glutamyl L alanine → L-Alanine + 5-Oxoproline  (cytosol)

Galactose metabolism
1. Beta-glucuronidase (tryptophanyl)
   H2O + Tryptophanyl-beta-D-glucuronide → D-Glucuronate + H+ + L-Tryptophan  (cytosol)
   Genes: WP_090293365.1
2. Glucuronosyltransferase (tryptophanyl)
   L-Tryptophan + UDP-D-glucuronate ⇌ UDP + Tryptophanyl-beta-D-glucuronide  (cytosol)

Glyoxylate Metabolism
1. Glycerate kinase, EC 2.7.1.31
   ATP + (R)-Glycerate → 3-Phospho-D-glycerate + ADP + H+  (cytosol)
   Genes: WP_090292988.1

Glycogen Metabolism
1. Glycogen hydrolysis by samylases
   1124 H2O + Glycogen (n=1500 repeat units) (glc alpha 1,4/6 glc) → 750 D-Glucose + 375 Maltose  (extracellular space)
   Genes: WP_090294178.1

Calvin cycle/Pentose phosphate pathway
1. Glyoxalase I; Ni-dependent, EC 4.4.1.5
   (R)-S-Lactoylglutathione ⇌ Reduced glutathione + Methylglyoxal  (cytosol)
   Genes: WP_090295173.1

Glutathione metabolism
1. Glutathione peridoxase, EC 1.11.1.9
   2 Reduced glutathione + Hydrogen peroxide → Oxidized glutathione + 2 H2O  (cytosol)
   Genes: WP_090293572.1
2. 5-Oxoproline amidohydrolase (ATP-hydrolysing) (ir), EC 3.5.2.9
   ATP + 2 H2O + 5-Oxoproline → ADP + L-Glutamate + H+ + Phosphate  (cytosol)

Terpenoid backbone biosynthesis
1. Hydroxymethylglutaryl-CoA lyase, EC 4.1.3.4
   Hydroxymethylglutaryl CoA → Acetoacetate + Acetyl-CoA  (cytosol)
   Genes: WP_090294363.1

Fatty acid synthesis
1. B-ketoacyl synthetase (n-C18:1)
   Acetyl-CoA + 22 H+ + 8 Malonyl-CoA + 15 NADPH → 8 CO2 + 9 CoA + 7 H2O + 15 NADP+ + Octadecenoate (n-C18:1)  (cytosol)
   Genes: WP_090292177.1 and WP_090293719.1
2. B-ketoacyl synthetase (n-C16:1)
   Acetyl-CoA + 19 H+ + 7 Malonyl-CoA + 13 NADPH → 7 CO2 + 8 CoA + 6 H2O + Hexadecenoate (n-C16:1) + 13 NADP+  (cytosol)
   Genes: WP_090292177.1 and WP_090293719.1

Fatty acid elongation
1. B-ketoacyl synthetase (palmitate, n-C16:0), EC 2.3.1.85
   Acetyl-CoA + 20 H+ + 7 Malonyl-CoA + 14 NADPH → 7 CO2 + 8 CoA + 6 H2O + Hexadecanoate (n-C16:0) + 14 NADP+  (cytosol)
   Genes: WP_090292177.1 and WP_090293719.1

Respiratory chain
1. LDH D1
   D-Lactate + Menaquinone 6 → Pyruvate + Menaquinol 6  (cytosol)
   Genes: WP_090296163.1

Laminarine Metabolism
1. Laminaribiase
   H2O + Laminaribiose → 2 D-Glucose  (cytosol)
   Genes: WP_090298779.1 or WP_090298852.1
2. Laminarinase (extracellular)
   14 H2O + Laminarin (n=30 repeat units, beta -1,3 glc) → 15 Laminaribiose  (extracellular space)
   Genes: WP_090291555.1

Other
1. Ammomnium proton dissociation
   H+ + Ammonia ⇌ Ammonium  (cytosol)
   Genes: none (spontaneous)

Biomass and maintenance functions
1. Nucleoside-triphosphatase (ATP), EC 3.6.4.9
   ATP + H2O → ADP + H+ + Phosphate  (cytosol)
   Genes: WP_090293527.1 or WP_090295707.1 or WP_090299177.1
2. ATP maintenance requirement, EC 3.6.1.15, 3.6.1.3, 3.6.1.5
   ATP + H2O → ADP + H+ + Phosphate  (cytosol)
   Genes: none (spontaneous)

Nitrite metabolism
1. NTRARz
   Nitrate + Reduced thioredoxin → H2O + Nitrite + Oxidized thioredoxin  (cytosol)
   Genes: WP_090295876.1

Gluconeogenesis
1. Pyruvate dehydrogenase (lipoamide), EC 1.2.4.1
   H+ + Pyruvate + Lipoamide → CO2 + S-Acetyldihydrolipoamide  (cytosol)
   Genes: WP_090296088.1 or WP_090298044.1
2. Pyruvate dehydrogenase (dihydrolipoamide) reversible, EC 2.3.1.12
   CoA + S-Acetyldihydrolipoamide ⇌ Acetyl-CoA + Dihydrolipoamide  (cytosol)

Homogentisate Pathway
1. L-Phenylalanine,tetrahydrobiopterin:oxygen oxidoreductase (4-hydroxylating) Phenylalanine, tyrosine and tryptophan biosynthesis EC:1.14.16.1
   O2 + L-Phenylalanine + Tetrahydrobiopterin → H2O + L-Tyrosine + 6,7-Dihydrobiopterin  (cytosol)
   Genes: WP_090291509.1

Respiration
1. Polyphosphate kinase
   ATP + Diphosphate → ADP + Inorganic triphosphate  (cytosol)
   Genes: WP_090294259.1 or WP_090297975.1
2. Polyphosphate kinase
   ATP + Phosphate → ADP + Diphosphate  (cytosol)
   Genes: WP_090294259.1 or WP_090297975.1

Vitamin B6 metabolism
1. Pyridoxine oxidase, EC 1.4.3.5
   O2 + Pyridoxine → Hydrogen peroxide + Pyridoxal  (cytosol)
   Genes: WP_090297896.1 or WP_090297980.1

Pyridoxine Metabolism
1. Pyridoxal oxidase, EC 1.4.3.5
   2 Hydrogen peroxide + Pyridoxamine → 2 H2O + Ammonium + 0.5 O2 + Pyridoxal  (cytosol)
   Genes: WP_090297980.1

Pentose and glucuronate interconversions
1. RBK Dr, EC 2.7.1.16, 2.7.1.47
   ATP + D-Ribulose → ADP + H+ + D-Ribulose 5-phosphate  (cytosol)

Fructose and mannose metabolism
1. L-rhamnose transport via proton symport
   H+ [extracellular space] + L-Rhamnose [extracellular space] → H+ [cytosol] + L-Rhamnose [cytosol]
2. D sorbitol dehydrogenase  D fructose producing, EC 1.1.1.15
   NAD+ + D-Sorbitol → D-Fructose + H+ + NADH  (cytosol)
   Genes: WP_090298530.1

Secondary transporters
1. D sorbitol transport in via proton symport
   H+ [extracellular space] + D-Sorbitol [extracellular space] → H+ [cytosol] + D-Sorbitol [cytosol]
   Genes: WP_090293818.1

Alanine, aspartate and glutamate metabolism
1. Serine-pyruvate aminotransferase, EC 2.6.1.51
   Pyruvate + L-Serine ⇌ L-Alanine + Hydroxypyruvate  (cytosol)

Oxidoreduction of electron transfer metabolites
1. Succinyl-coA reductase (NADPH), EC 1.2.1.76
   H+ + NADPH + Succinyl-CoA ⇌ CoA + NADP+ + Succinic semialdehyde  (cytosol)

SUC transport
1. Sucrose transport in via ABC transport
   ATP [cytosol] + H2O [cytosol] + Sucrose [extracellular space] → ADP [cytosol] + H+ [cytosol] + Phosphate [cytosol] + Sucrose [cytosol]

Lipopolysaccharide biosynthesis
1. DTDP-4-dehydrorhamnose reductase, EC 1.1.1.133
   DTDP-L-rhamnose + NADP+ ⇌ DTDP-4-dehydro-6-deoxy-L-mannose + H+ + NADPH  (cytosol)
   Genes: WP_090292392.1

Cofactor and Prosthetic Group Metabolism
1. Hydrogen peroxide reductase (thioredoxin), EC 1.11.1.16
   Hydrogen peroxide + Reduced thioredoxin → 2 H2O + Oxidized thioredoxin  (cytosol)
   Genes: (WP_090293224.1 and WP_090296878.1) or (WP_090293383.1 and WP_090296878.1)

Aromatic Compounds Degradation, Toluene Pathway
1. Toluene monooxygenase  pWW0, EC 1.14.13, 1.14.13.
   H+ + NADH + O2 + Toluene → H2O + NAD+ + Benzyl alcohol  (cytosol)